MapMan bin: Cytoskeleton organisation > microfilament network > actin-membrane compartment interaction
Species: Arabidopsis thaliana
Database: MapMan bin assignment (PLAZA 5.0)
Identifier: 20.2.5
Parent bin: Cytoskeleton organisation > microfilament network
Child terms with annotated genes: Cytoskeleton organisation > microfilament network > actin-membrane compartment interaction > NET-type actin-membrane nexus protein families (12)

Cytoskeleton organisation > microfilament network > actin-membrane compartment interaction > NET-type actin-membrane nexus protein families (12):
- AT1G58215 (spindle pole body component 110)
- NET1A (Kinase interacting (KIP1-like) family protein)
- NET1B (kinase interacting (KIP1-like) family protein)
- NET1C (Kinase interacting (KIP1-like) family protein)
- NET1D (kinase interacting (KIP1-like) family protein)
- NET2B (Kinase interacting (KIP1-like) family protein)
- NET2C (Kinase interacting (KIP1-like) family protein)
- NET2D (Kinase interacting (KIP1-like) family protein)
- NET3A (Kinase interacting (KIP1-like) family protein)
- NET3C (Kinase interacting (KIP1-like) family protein)
- NET4A (Kinase interacting (KIP1-like) family protein)
- NET4B (Kinase interacting (KIP1-like) family protein)
